Organism: Anthoceros agrestis
Source: MapMan bin assignment (PLAZA 5.0)

Passenger complex (6):
AagrBONN_evm.TU.Sc2ySwM_368.3272, AagrBONN_evm.TU.Sc2ySwM_368.3295, AagrBONN_evm.TU.Sc2ySwM_117.1997, AagrBONN_evm.TU.Sc2ySwM_228.3968, AagrBONN_evm.TU.Sc2ySwM_368.3269, AagrBONN_evm.TU.Sc2ySwM_368.2444

Factor (1):
AagrBONN_evm.TU.Sc2ySwM_340.447

CENH3-recruitment factor (1):
AagrBONN_evm.TU.Sc2ySwM_368.806

MapMan bin: Cell cycle organisation > mitosis and meiosis > chromosome segregation > centromere assembly and maintenance
Identifier: 13.3.2.2
Parent bin: Cell cycle organisation > mitosis and meiosis > chromosome segregation
Child terms with annotated genes: Cell cycle organisation > mitosis and meiosis > chromosome segregation > centromere assembly and maintenance > chromosome passenger complex (CPC) (6); Cell cycle organisation > mitosis and meiosis > chromosome segregation > centromere assembly and maintenance > centromere maintenance factor (GIP) (1); Cell cycle organisation > mitosis and meiosis > chromosome segregation > centromere assembly and maintenance > CENH3-recruitment factor (KNL2/Mis18) (1)
